UDP-N-acetylmuramoyl-pentapeptide biosynthesis III (meso-diaminopimelate containing) in Hypericibacter adhaerens
Subsystem of Hypericibacter-adhaerens (paromita98/RECONSTRUCTION-OF-GENOME-SCALE-METABOLIC-MODEL), a genome-scale metabolic model of Hypericibacter adhaerens. It holds 8 reactions and 6 genes.

reaction | equation | compartment | EC | gene rule | PMID
rxn00461_c0: Phosphoenolpyruvate:UDP-N-acetyl-D-glucosamine 1-carboxyvinyl-transferase | Phosphoenolpyruvate + UDP-N-acetylglucosamine → Phosphate + UDP-N-acetylglucosamine enolpyruvate | cytosol | 2.5.1.7 | NZ_CP042582_1_4132572_4131295 | -
rxn02284_c0: UDP-N-acetylmuramate:NADP+ oxidoreductase | H+ + NADH + UDP-N-acetylglucosamine enolpyruvate → NAD + UDP-MurNAc | cytosol | 1.3.1.98, 1.1.1.158 | NZ_CP042582_1_1274233_1273325 | -
rxn02286_c0: UDP-N-acetylmuramate:L-alanine ligase (ADP-forming) | ATP + L-Alanine + UDP-MurNAc → Phosphate + H+ + ADP + UDP-N-acetylmuramoyl-L-alanine | cytosol | 6.3.2.8 | NZ_CP042582_1_1275627_1274308 | -
rxn02285_c0: UDP-N-acetylmuramate:NADP+ oxidoreductase | H+ + NADPH + UDP-N-acetylglucosamine enolpyruvate → NADP + UDP-MurNAc | cytosol | 1.3.1.98, 1.1.1.158 | NZ_CP042582_1_1274233_1273325 | -
rxn00851_c0: D-AlanineD-Alanine ligase (ADP-forming) | ATP + 2 D-Alanine → Phosphate + H+ + ADP + Ala-Ala | cytosol | 6.3.2.4 | NZ_CP042582_1_1273301_1272399 | -
rxn03140_c0: UDP-N-acetylmuramoyl-L-alanyl-D-glutamyl-L-lysine:alanyl-D-alanine ligase (ADP-forming) | ATP + Ala-Ala + UDP-N-acetylmuramoyl-L-alanyl-D-glutamyl-L-lysine → Phosphate + H+ + ADP + UDP-N-acetylmuramoyl-L-alanyl-D-glutamyl-L-lysyl-D-alanyl-D-alanine | cytosol | 6.3.2.10 | NZ_CP042582_1_1281817_1280513 | -
rxn03164_c0: UDP-N-acetylmuramoyl-L-alanyl-D-glutamyl-meso-2,6-diaminoheptanedioate:D-alanyl-D-alanine ligase(ADP-forming) | ATP + Ala-Ala + UDP-N-acetylmuramoyl-L-alanyl-D-gamma-glutamyl-meso-2-6-diaminopimelate → Phosphate + H+ + ADP + UDP-N-acetylmuramoyl-L-alanyl-D-glutamyl-6-carboxy-L-lysyl-D-alanyl- D-alanine | cytosol | 6.3.2.10 | NZ_CP042582_1_1281817_1280513 | -
rxn02011_c0: UDP-N-acetylmuramoyl-L-alanyl-D-glutamate:(L)-meso-2,6-diaminoheptanedioate gamma-ligase (ADP-forming) | ATP + meso-2,6-Diaminopimelate + UDP-N-acetylmuramoyl-L-alanyl-D-glutamate → Phosphate + H+ + ADP + UDP-N-acetylmuramoyl-L-alanyl-D-gamma-glutamyl-meso-2-6-diaminopimelate | cytosol | 6.3.2.13 | NZ_CP042582_1_1283331_1281934 | -